L-tryptophan biosynthesis in Nesterenkonia sandarakina

Class: Amino-acid biosynthesis. Proteins placed by automatic annotation (unreviewed entries).

Sub-pathway: L-tryptophan from chorismate
Step 1 of 5: anthranilate synthase (EC 4.1.3.27). Genes: trpE (AVL63_03385, A0A0W8IGT5)
  chorismate + L-glutamine = anthranilate + pyruvate + L-glutamate + H(+) [RHEA:21732]
Step 2 of 5: anthranilate phosphoribosyltransferase (EC 2.4.2.18). Genes: trpD (AVL63_06450, A0A0W8IDW8)
  N-(5-phospho-beta-D-ribosyl)anthranilate + diphosphate = 5-phospho-alpha-D-ribose 1-diphosphate + anthranilate [RHEA:11768]
Step 4 of 5: indole-3-glycerol-phosphate synthase (EC 4.1.1.48). Genes: trpC (AVL63_03400, A0A0W8IGN8)
  1-(2-carboxyphenylamino)-1-deoxy-D-ribulose 5-phosphate + H(+) = (1S,2R)-1-C-(indol-3-yl)glycerol 3-phosphate + CO2 + H2O [RHEA:23476]
Step 5 of 5: tryptophan synthase (EC 4.2.1.20). Genes: trpA (AVL63_03410, A0A0W8IH90)
  (1S,2R)-1-C-(indol-3-yl)glycerol 3-phosphate + L-serine = D-glyceraldehyde 3-phosphate + L-tryptophan + H2O [RHEA:10532]
